A KEGG organism pathway
Organism: Fischerella sp. NIES-3754 (Prokaryotes > Bacteria > Cyanobacteriota > Fischerella)
Derived from the reference map by orthology, which does not show that the pathway is active here.

[Genes]
- FIS3754_32030: secretion protein HlyD family protein [K11003]
- FIS3754_32780: secretion protein HlyD family protein [K11003]
- FIS3754_45550: similar to leukotoxin secretion protein [K11003]
- FIS3754_32020: cyclic nucleotide-regulated ABC bacteriocin/lantibiotic exporter [K11004]
- FIS3754_32790: cyclic nucleotide-regulated ABC bacteriocin/lantibiotic exporter [K11004]
- FIS3754_35540: heterocyst differentiation protein HetC [K11004]
- FIS3754_45560: toxin secretion ABC transporter [K11004]
- FIS3754_15140: protein-export membrane protein SecD [K03072]
- FIS3754_15130: protein-export membrane protein SecF [K03074]
- FIS3754_08190: preprotein translocase subunit SecE [K03073]
- FIS3754_45180: preprotein translocase, SecG subunit [K03075]
- FIS3754_10140: preprotein translocase SecY subunit [K03076]
- FIS3754_10610: hypothetical protein [K03217]
- FIS3754_47190: preprotein translocase subunit SecA [K03070; EC 7.4.2.8]
- FIS3754_36850: signal recognition particle-docking protein FtsY [K03110]
- FIS3754_25630: signal recognition particle protein [K03106; EC 3.6.5.4]
- FIS3754_01690: twin arginine-targeting protein translocase [K03116]
- FIS3754_24330: Sec-independent protein translocase TatA [K03116]
- FIS3754_01570: Sec-independent protein translocase, TatC subunit [K03118]

Name of this pathway: Bacterial secretion system - Fischerella sp. NIES-3754
KEGG pathway fis03070
Class: Environmental Information Processing > Membrane transport
